# Taurine and hypotaurine metabolism - Mesomycoplasma lagogenitalium
KEGG pathway mlag00430
Organism: Mesomycoplasma lagogenitalium (Prokaryotes > Bacteria > Mycoplasmatota > Mesomycoplasma)
Genes are placed on KEGG's reference pathway by orthology. The organism may not use every step.
Only part of this genome's gene assignments is listed here.
Class: Metabolism > Metabolism of other amino acids

[Reactions]
  Acetyl phosphate <=> Acetate. ATP + Acetate <=> ADP + Acetyl phosphate (R00315, EC 2.7.2.1). Catalysed by acetate kinase: QEG99_02370.

[Modules complete in this genome]
  Phosphate acetyltransferase-acetate kinase pathway, acetyl-CoA => acetate (M00579)
